Path2Models BMID000000140710: Isoquinoline alkaloid biosynthesis
Organism: Shigella boydii serotype 18 (strain CDC 3083-94 / BS512)
2 reactions and 3 genes.
The model assigns no subsystems; reactions are grouped by the KEGG pathway of their KEGG reaction, so a group may be only a fragment of its pathway. Arrows are two-way because the pipeline did not curate directions.

1. L-tyrosine:2-oxoglutarate aminotransferase, EC 2.6.1.1, 2.6.1.5, 2.6.1.57, 2.6.1.9
   2-oxoglutarate + L-tyrosine zwitterion <-> 3-(4-hydroxyphenyl)pyruvate + L-glutamate  (intracellular)
   Genes: SbBS512_E2390 or SbBS512_E1211 or SbBS512_E4541

2. L-Tyrosine:oxygen oxidoreductase (deaminating), EC 1.4.3.2
   H(+) + H2O + dioxygen + L-tyrosine zwitterion <-> H(+) + NH4(+) + 3-(4-hydroxyphenyl)pyruvate + hydrogen peroxide  (intracellular)
   Genes: SbBS512_E1211 or SbBS512_E2390 or SbBS512_E4541